Lipoprotein biosynthesis (diacylglyceryl transfer) in Hanstruepera neustonica

Class: Protein modification. Proteins placed by automatic annotation (unreviewed entries).

Member: phosphatidylglycerol--prolipoprotein diacylglyceryl transferase (EC 2.5.1.145). Genes: lgt (C1T31_07865, A0A2K1DZG0)
  L-cysteinyl-[prolipoprotein] + a 1,2-diacyl-sn-glycero-3-phospho-(1'-sn-glycerol) = an S-1,2-diacyl-sn-glyceryl-L-cysteinyl-[prolipoprotein] + sn-glycerol 1-phosphate + H(+) [RHEA:56712]
